Organism: Fragaria vesca
Source: MapMan bin assignment (PLAZA 5.0)

Genes assigned to this bin (2):
- FvH4_1g00040
- FvH4_1g08980

MapMan bin: Coenzyme metabolism > tetrahydrofolate metabolism > tetrahydrofolate (THF) interconversions > 5,10-methylene-THF reductase
Identifier: 7.5.7.4
Parent bin: Coenzyme metabolism > tetrahydrofolate metabolism > tetrahydrofolate (THF) interconversions
